# Chromatin organisation > nucleosome remodeling > SWR1 chromatin remodeling complex > ATPase component PIE1

Organism: Beta vulgaris subsp. vulgaris
Source: MapMan bin assignment (MapMan store resource 534)

Genes assigned to this bin (1):
- bv3_065010_faku

Identifier: 12.4.4.1
Parent bin: Chromatin organisation > nucleosome remodeling > SWR1 chromatin remodeling complex
